A KEGG organism pathway
Organism: Paracoccus aminophilus (Prokaryotes > Bacteria > Alphaproteobacteria > Paracoccus)
The steps and any description are KEGG's general ones. This genome's genes are matched to them by orthology.

## Reaction sequence 1
Step 1: L-Leucine <=> 4-Methyl-2-oxopentanoate. L-Leucine + 2-Oxoglutarate <=> 4-Methyl-2-oxopentanoate + L-Glutamate (R01090, EC 2.6.1.42). Catalysed by branched-chain amino acid aminotransferase: JCM7686_3005.
Step 2: 4-Methyl-2-oxopentanoate + Enzyme N6-(lipoyl)lysine => [Dihydrolipoyllysine-residue (2-methylpropanoyl)transferase] S-(3-methylbutanoyl)dihydrolipoyllysine. 4-Methyl-2-oxopentanoate + Thiamin diphosphate <=> 3-Methyl-1-hydroxybutyl-ThPP + CO2 (R07601, EC 1.2.4.4). Catalysed by 2-oxoisovalerate dehydrogenase E1 component subunit alpha: JCM7686_3334; 2-oxoisovalerate dehydrogenase E1 component subunit beta: JCM7686_3333. Then: 3-Methyl-1-hydroxybutyl-ThPP + Enzyme N6-(lipoyl)lysine <=> [Dihydrolipoyllysine-residue (2-methylpropanoyl)transferase] S-(3-methylbutanoyl)dihydrolipoyllysine + Thiamin diphosphate (R07602, EC 1.2.4.4). Catalysed by 2-oxoisovalerate dehydrogenase E1 component subunit alpha: JCM7686_3334; 2-oxoisovalerate dehydrogenase E1 component subunit beta: JCM7686_3333.
Step 3: [Dihydrolipoyllysine-residue (2-methylpropanoyl)transferase] S-(3-methylbutanoyl)dihydrolipoyllysine => 3-Methylbutanoyl-CoA + Enzyme N6-(dihydrolipoyl)lysine. 3-Methylbutanoyl-CoA + Enzyme N6-(dihydrolipoyl)lysine <=> CoA + [Dihydrolipoyllysine-residue (2-methylpropanoyl)transferase] S-(3-methylbutanoyl)dihydrolipoyllysine (R04097, EC 2.3.1.168). Catalysed by 2-oxoisovalerate dehydrogenase E2 component (dihydrolipoyl transacylase): JCM7686_3332.
Step 4: Enzyme N6-(dihydrolipoyl)lysine => Enzyme N6-(lipoyl)lysine. Enzyme N6-(dihydrolipoyl)lysine + NAD+ <=> Enzyme N6-(lipoyl)lysine + NADH + H+ (R07618, EC 1.8.1.4). Catalysed by dihydrolipoyl dehydrogenase: JCM7686_2588, JCM7686_3331, JCM7686_2526.
Step 5: From the product of step 3: 3-Methylbutanoyl-CoA => 3-Methylcrotonyl-CoA. 3-Methylbutanoyl-CoA + FAD <=> 3-Methylcrotonyl-CoA + FADH2 (R04095, EC 1.3.8.4, 1.3.8.7). Catalysed by acyl-CoA dehydrogenase: JCM7686_2719, JCM7686_2730; isovaleryl-CoA dehydrogenase: JCM7686_2364.
Step 6: 3-Methylcrotonyl-CoA => 3-Methylglutaconyl-CoA. ATP + 3-Methylcrotonyl-CoA + HCO3- <=> ADP + Orthophosphate + 3-Methylglutaconyl-CoA (R04138, EC 6.4.1.4). Catalysed by 3-methylcrotonyl-CoA carboxylase alpha subunit: JCM7686_2361; 3-methylcrotonyl-CoA carboxylase beta subunit: JCM7686_2362.
Step 7: 3-Methylglutaconyl-CoA <=> (S)-3-Hydroxy-3-methylglutaryl-CoA. (S)-3-Hydroxy-3-methylglutaryl-CoA <=> 3-Methylglutaconyl-CoA + H2O (R02085, EC 4.2.1.18). Catalysed by methylglutaconyl-CoA hydratase: JCM7686_2359.
Step 8: (S)-3-Hydroxy-3-methylglutaryl-CoA => Acetoacetate. (S)-3-Hydroxy-3-methylglutaryl-CoA <=> Acetyl-CoA + Acetoacetate (R01360, EC 4.1.3.4). Catalysed by hydroxymethylglutaryl-CoA lyase: JCM7686_2360.

## Reaction sequence 2
Step 1: Propanoyl-CoA => (S)-Methylmalonyl-CoA. ATP + Propanoyl-CoA + HCO3- <=> ADP + Orthophosphate + (S)-Methylmalonyl-CoA (R01859, EC 6.4.1.3). Catalysed by propionyl-CoA carboxylase alpha subunit: JCM7686_1909; propionyl-CoA carboxylase beta subunit: JCM7686_1905; acetyl-CoA/propionyl-CoA/long-chain acyl-CoA carboxylase, biotin carboxylase, biotin carboxyl carrier protein: JCM7686_pAMI4p084.
Step 2: (S)-Methylmalonyl-CoA <=> (R)-Methylmalonyl-CoA. (R)-Methylmalonyl-CoA <=> (S)-Methylmalonyl-CoA (R02765, EC 5.1.99.1). Catalysed by methylmalonyl-CoA/ethylmalonyl-CoA epimerase: JCM7686_2438.
Step 3: (R)-Methylmalonyl-CoA <=> Succinyl-CoA (R00833, EC 5.4.99.2). Catalysed by methylmalonyl-CoA mutase: JCM7686_1912.

## Further reactions
3-Methyl-2-oxobutanoic acid + Thiamin diphosphate => 2-Methyl-1-hydroxypropyl-ThPP. 3-Methyl-2-oxobutanoic acid + Thiamin diphosphate <=> 2-Methyl-1-hydroxypropyl-ThPP + CO2 (R07599, EC 1.2.4.4). Catalysed by 2-oxoisovalerate dehydrogenase E1 component subunit alpha: JCM7686_3334; 2-oxoisovalerate dehydrogenase E1 component subunit beta: JCM7686_3333.
2-Methyl-1-hydroxypropyl-ThPP + Enzyme N6-(lipoyl)lysine <=> [Dihydrolipoyllysine-residue (2-methylpropanoyl)transferase] S-(2-methylpropanoyl)dihydrolipoyllysine + Thiamin diphosphate (R07600, EC 1.2.4.4). Catalysed by 2-oxoisovalerate dehydrogenase E1 component subunit alpha: JCM7686_3334; 2-oxoisovalerate dehydrogenase E1 component subunit beta: JCM7686_3333.
(S)-3-Methyl-2-oxopentanoic acid + Thiamin diphosphate => 2-Methyl-1-hydroxybutyl-ThPP. (S)-3-Methyl-2-oxopentanoic acid + Thiamin diphosphate <=> 2-Methyl-1-hydroxybutyl-ThPP + CO2 (R07603, EC 1.2.4.4). Catalysed by 2-oxoisovalerate dehydrogenase E1 component subunit alpha: JCM7686_3334; 2-oxoisovalerate dehydrogenase E1 component subunit beta: JCM7686_3333.
Enzyme N6-(lipoyl)lysine + 2-Methyl-1-hydroxybutyl-ThPP => [Dihydrolipoyllysine-residue (2-methylpropanoyl)transferase] S-(2-methylbutanoyl)dihydrolipoyllysine + Thiamin diphosphate. 2-Methyl-1-hydroxybutyl-ThPP + Enzyme N6-(lipoyl)lysine <=> [Dihydrolipoyllysine-residue (2-methylpropanoyl)transferase] S-(2-methylbutanoyl)dihydrolipoyllysine + Thiamin diphosphate (R07604, EC 1.2.4.4). Catalysed by 2-oxoisovalerate dehydrogenase E1 component subunit alpha: JCM7686_3334; 2-oxoisovalerate dehydrogenase E1 component subunit beta: JCM7686_3333.
[Dihydrolipoyllysine-residue (2-methylpropanoyl)transferase] S-(2-methylbutanoyl)dihydrolipoyllysine => (S)-2-Methylbutanoyl-CoA + Enzyme N6-(dihydrolipoyl)lysine. (S)-2-Methylbutanoyl-CoA + Enzyme N6-(dihydrolipoyl)lysine <=> CoA + [Dihydrolipoyllysine-residue (2-methylpropanoyl)transferase] S-(2-methylbutanoyl)dihydrolipoyllysine (R03174, EC 2.3.1.168). Catalysed by 2-oxoisovalerate dehydrogenase E2 component (dihydrolipoyl transacylase): JCM7686_3332.
(S)-2-Methylbutanoyl-CoA => 2-Methylbut-2-enoyl-CoA. (S)-2-Methylbutanoyl-CoA + Acceptor <=> 2-Methylbut-2-enoyl-CoA + Reduced acceptor (R03172, EC 1.3.8.1, 1.3.8.7). Catalysed by butyryl-CoA dehydrogenase: JCM7686_pAMI5p172; acyl-CoA dehydrogenase: JCM7686_2719, JCM7686_2730.
2-Methylbut-2-enoyl-CoA => (2S,3S)-3-Hydroxy-2-methylbutanoyl-CoA. (2S,3S)-3-Hydroxy-2-methylbutanoyl-CoA <=> 2-Methylbut-2-enoyl-CoA + H2O (R04204, EC 4.2.1.17). Catalysed by 3-hydroxyacyl-CoA dehydrogenase / enoyl-CoA hydratase / 3-hydroxybutyryl-CoA epimerase: JCM7686_0626.
(2S,3S)-3-Hydroxy-2-methylbutanoyl-CoA <=> 2-Methylacetoacetyl-CoA. (2S,3S)-3-Hydroxy-2-methylbutanoyl-CoA + NAD+ <=> 2-Methylacetoacetyl-CoA + NADH + H+ (R04203, EC 1.1.1.35). Catalysed by 3-hydroxyacyl-CoA dehydrogenase / enoyl-CoA hydratase / 3-hydroxybutyryl-CoA epimerase: JCM7686_0626.
Acetyl-CoA <=> Acetoacetyl-CoA. 2 Acetyl-CoA <=> CoA + Acetoacetyl-CoA (R00238, EC 2.3.1.9). Catalysed by acetyl-CoA C-acetyltransferase: JCM7686_0627, JCM7686_0515, JCM7686_0317, JCM7686_pAMI5p171.
[Dihydrolipoyllysine-residue (2-methylpropanoyl)transferase] S-(2-methylpropanoyl)dihydrolipoyllysine => 2-Methylpropanoyl-CoA + Enzyme N6-(dihydrolipoyl)lysine. 2-Methylpropanoyl-CoA + Enzyme N6-(dihydrolipoyl)lysine <=> CoA + [Dihydrolipoyllysine-residue (2-methylpropanoyl)transferase] S-(2-methylpropanoyl)dihydrolipoyllysine (R02662, EC 2.3.1.168). Catalysed by 2-oxoisovalerate dehydrogenase E2 component (dihydrolipoyl transacylase): JCM7686_3332.
2-Methylpropanoyl-CoA => 2-Methylprop-2-enoyl-CoA. 2-Methylpropanoyl-CoA + Acceptor <=> 2-Methylprop-2-enoyl-CoA + Reduced acceptor (R02661, EC 1.3.8.1, 1.3.8.7). Catalysed by butyryl-CoA dehydrogenase: JCM7686_pAMI5p172; acyl-CoA dehydrogenase: JCM7686_2719, JCM7686_2730.
2-Methylprop-2-enoyl-CoA => (S)-3-Hydroxyisobutyryl-CoA. 2-Methylprop-2-enoyl-CoA + H2O <=> (S)-3-Hydroxyisobutyryl-CoA (R04224, EC 4.2.1.17). Catalysed by 3-hydroxyacyl-CoA dehydrogenase / enoyl-CoA hydratase / 3-hydroxybutyryl-CoA epimerase: JCM7686_0626.
(S)-3-Hydroxyisobutyrate <=> (S)-Methylmalonate semialdehyde. (S)-3-Hydroxyisobutyrate + NAD+ <=> (S)-Methylmalonate semialdehyde + NADH + H+ (R05066, EC 1.1.1.31). Catalysed by 3-hydroxyisobutyrate dehydrogenase: JCM7686_1871, JCM7686_0695.
(S)-Methylmalonate semialdehyde => Methylmalonate. (S)-Methylmalonate semialdehyde + NAD+ + H2O <=> Methylmalonate + NADH + H+ (R03869, EC 1.2.1.3). Catalysed by aldehyde dehydrogenase (NAD+): JCM7686_1806, JCM7686_1762, JCM7686_1061, JCM7686_3330, JCM7686_3319, JCM7686_pAMI1p045, JCM7686_pAMI6p027.
Methylmalonate => (R)-Methylmalonyl-CoA. Methylmalonate + CoA + ATP <=> (R)-Methylmalonyl-CoA + AMP + Diphosphate (R03383, EC 6.2.1.-). Catalysed by malonyl-CoA/methylmalonyl-CoA synthetase: JCM7686_pAMI5p023.
3-Methylcrotonyl-CoA <=> 3-Hydroxyisovaleryl-CoA. 3-Hydroxyisovaleryl-CoA <=> 3-Methylcrotonyl-CoA + H2O (R04137, EC 4.2.1.17). Catalysed by 3-hydroxyacyl-CoA dehydrogenase / enoyl-CoA hydratase / 3-hydroxybutyryl-CoA epimerase: JCM7686_0626.
Acetoacetate <=> Acetoacetyl-CoA. Succinyl-CoA + Acetoacetate <=> Succinate + Acetoacetyl-CoA (R00410, EC 2.8.3.5). Catalysed by 3-oxoacid CoA-transferase subunit A: JCM7686_pAMI6p091; 3-oxoacid CoA-transferase subunit B: JCM7686_pAMI6p092.
L-Valine <=> 3-Methyl-2-oxobutanoic acid. L-Valine + 2-Oxoglutarate <=> 3-Methyl-2-oxobutanoic acid + L-Glutamate (R01214, EC 2.6.1.42). Catalysed by branched-chain amino acid aminotransferase: JCM7686_3005.
2-Methyl-3-oxopropanoate => Propanoyl-CoA. 2-Methyl-3-oxopropanoate + CoA + NAD+ <=> Propanoyl-CoA + CO2 + NADH + H+ (R00922, EC 1.2.1.27). Catalysed by malonate-semialdehyde dehydrogenase (acetylating) / methylmalonate-semialdehyde dehydrogenase: JCM7686_0697.
L-Isoleucine <=> (S)-3-Methyl-2-oxopentanoic acid. L-Isoleucine + 2-Oxoglutarate <=> (S)-3-Methyl-2-oxopentanoic acid + L-Glutamate (R02199, EC 2.6.1.42). Catalysed by branched-chain amino acid aminotransferase: JCM7686_3005.
L-3-Aminoisobutanoate <=> (S)-Methylmalonate semialdehyde. L-3-Aminoisobutanoate + 2-Oxoglutarate <=> (S)-Methylmalonate semialdehyde + L-Glutamate (R04188, EC 2.6.1.22). Catalysed by 4-aminobutyrate aminotransferase / (S)-3-amino-2-methylpropionate transaminase / 5-aminovalerate transaminase: JCM7686_3367.

Name of this pathway: Valine, leucine and isoleucine degradation - Paracoccus aminophilus
KEGG pathway pami00280
Class: Metabolism > Amino acid metabolism

## Modules complete in this genome
Leucine degradation, leucine => acetoacetate + acetyl-CoA (M00036)
Propanoyl-CoA metabolism, propanoyl-CoA => succinyl-CoA (M00741)
